DNA damage response > homologous recombination repair (HR) > Smc5-Smc6 complex > NSE1-NSE3-NSE4 subcomplex > ubiquitin ligase component NSE1
Chenopodium quinoa, MapMan bin assignment (MapMan store resource 546)

Identifier: 14.3.4.2.2
Parent bin: DNA damage response > homologous recombination repair (HR) > Smc5-Smc6 complex > NSE1-NSE3-NSE4 subcomplex

Genes assigned to this bin (2):
- aur62001615-ra
- aur62020162-ra
